MapMan bin: Vesicle trafficking > post-Golgi trafficking > vacuolar protein sorting > lytic vacuole sorting receptor (VSR)
Species: Brassica oleracea
Database: MapMan bin assignment (PLAZA 5.0)
Identifier: 22.3.3.1
Parent bin: Vesicle trafficking > post-Golgi trafficking > vacuolar protein sorting

Genes assigned to this bin (11):
- BolC1t01375H
- BolC2t05992H
- BolC3t14634H
- BolC3t17898H
- BolC4t22487H
- BolC4t27886H
- BolC5t31750H
- BolC6t37255H
- BolC8t50424H
- BolC9t54138H
- BolC9t60207H
